AMP biosynthesis via de novo pathway in Marinobacterium lacunae

Class: Purine metabolism. Proteins placed by automatic annotation (unreviewed entries).

Sub-pathway: AMP from IMP
Step 1 of 2: adenylosuccinate synthase (EC 6.3.4.4). Genes: purA (ADIMK_1310, A0A081G252)
  IMP + L-aspartate + GTP = N(6)-(1,2-dicarboxyethyl)-AMP + GDP + phosphate + 2 H(+) [RHEA:15753]
Step 2 of 2: adenylosuccinate lyase (EC 4.3.2.2). Genes: ADIMK_1999 (A0A081FZB7)
  (2S)-2-[5-amino-1-(5-phospho-beta-D-ribosyl)imidazole-4-carboxamido]succinate = 5-amino-1-(5-phospho-beta-D-ribosyl)imidazole-4-carboxamide + fumarate [RHEA:23920]
  N(6)-(1,2-dicarboxyethyl)-AMP = fumarate + AMP [RHEA:16853]
